# Cell cycle organisation > DNA replication > initiation > MCM8-9 auxiliary complex > component MCM9

Organism: Acer truncatum
Source: MapMan bin assignment (PLAZA 5.0)

Genes assigned to this bin (1):
- Atru.chr6.1214

Identifier: 13.2.2.2.2
Parent bin: Cell cycle organisation > DNA replication > initiation > MCM8-9 auxiliary complex
